# Glycerolipid metabolism - Micromonospora aurantiaca
KEGG pathway mau00561
Organism: Micromonospora aurantiaca (Prokaryotes > Bacteria > Actinomycetota > Micromonospora)
Projected from a reference pathway through KEGG orthologs, so not all of it need apply to this organism.
Class: Metabolism > Lipid metabolism

Acylglycerol degradation (module M00098, partly present)
Step 1: Triacylglycerol => 1,2-Diacyl-sn-glycerol. Triacylglycerol + H2O <=> 1,2-Diacyl-sn-glycerol + Fatty acid (R02250, EC 3.1.1.3). Catalysed by triacylglycerol lipase: Micau_4406.
Step 2: 1,2-Diacyl-sn-glycerol => 1-Acylglycerol. 1,2-Diacyl-sn-glycerol + H2O <=> 1-Acylglycerol + Fatty acid (R02687, EC 3.1.1.3). Catalysed by triacylglycerol lipase: Micau_4406.
Step 3: 1-Acylglycerol => Glycerol. Reaction R01351. No gene is listed for this step.

Further reactions
1-Acyl-sn-glycerol 3-phosphate => Phosphatidate. Phosphatidate + CoA <=> 1-Acyl-sn-glycerol 3-phosphate + Acyl-CoA (R02241, EC 2.3.1.51). Catalysed by 1-acyl-sn-glycerol-3-phosphate acyltransferase: Micau_4896, Micau_4539, Micau_1336.
sn-Glycerol 3-phosphate => Glycerol. sn-Glycerol 3-phosphate + H2O <=> Glycerol + Orthophosphate (R00841, EC 3.1.3.21). Catalysed by glycerol-1-phosphatase: Micau_2401.
Glycerol => sn-Glycerol 3-phosphate. ATP + Glycerol <=> ADP + sn-Glycerol 3-phosphate (R00847, EC 2.7.1.30). Catalysed by glycerol kinase: Micau_5271.
1,2-Diacyl-sn-glycerol => Phosphatidate. ATP + 1,2-Diacyl-sn-glycerol <=> ADP + Phosphatidate (R02240, EC 2.7.1.107). Catalysed by diacylglycerol kinase (ATP): Micau_2965.
1,2-Diacyl-sn-glycerol => 3-D-Glucosyl-1,2-diacylglycerol. UDP-glucose + 1,2-Diacyl-sn-glycerol <=> UDP + 3-D-Glucosyl-1,2-diacylglycerol (R02689, EC 2.4.1.315). Catalysed by processive 1,2-diacylglycerol beta-glucosyltransferase: Micau_3396.
3-D-Glucosyl-1,2-diacylglycerol => Diglucosyldiacylglycerol. 3-D-Glucosyl-1,2-diacylglycerol + UDP-glucose <=> Diglucosyldiacylglycerol + UDP (R04377, EC 2.4.1.315). Catalysed by processive 1,2-diacylglycerol beta-glucosyltransferase: Micau_3396.
Digalactosyl-diacylglycerol => 1,2-Diacyl-3-beta-D-galactosyl-sn-glycerol. Digalactosyl-diacylglycerol + H2O <=> 1,2-Diacyl-3-beta-D-galactosyl-sn-glycerol + D-Galactose (R04470, EC 3.2.1.22). Catalysed by alpha-galactosidase: Micau_1711, Micau_3680.
D-Glyceraldehyde <=> D-Glycerate. D-Glyceraldehyde + NAD+ + H2O <=> D-Glycerate + NADH + H+ (R01752, EC 1.2.1.3). Catalysed by aldehyde dehydrogenase (NAD+): Micau_2279, Micau_0804.
D-Glycerate => 2-Phospho-D-glycerate. D-Glycerate + ATP <=> 2-Phospho-D-glycerate + ADP (R08572, EC 2.7.1.165). Catalysed by glycerate 2-kinase: Micau_4578.
Glycerol <=> D-Glyceraldehyde. Glycerol + NADP+ <=> D-Glyceraldehyde + NADPH + H+ (R01041, EC 1.1.1.2). Catalysed by alcohol dehydrogenase (NADP+): Micau_5829.
Acyl-[acyl-carrier protein] => Acyl phosphate. Acyl-[acyl-carrier protein] + Orthophosphate <=> Acyl phosphate + Acyl-carrier protein (R12240, EC 2.3.1.274). Catalysed by phosphate acyltransferase: Micau_1359.
